A KEGG organism pathway
Organism: Erwinia tracheiphila (Prokaryotes > Bacteria > Enterobacteria > Erwinia)
Genes are placed on KEGG's reference pathway by orthology. The organism may not use every step.
Only part of this genome's gene assignments is listed here.

## Reaction sequence 1
(1) D-Galactose <=> alpha-D-Galactose (R10619, EC 5.1.3.3). Catalysed by aldose 1-epimerase: galM (LU633_09115).
(2) alpha-D-Galactose => alpha-D-Galactose 1-phosphate. ATP + alpha-D-Galactose <=> ADP + alpha-D-Galactose 1-phosphate (R01092, EC 2.7.1.6). Catalysed by galactokinase: galK (LU633_09120).
(3) alpha-D-Galactose 1-phosphate + UDP-glucose <=> UDP-alpha-D-galactose + D-Glucose 1-phosphate. UDP-glucose + alpha-D-Galactose 1-phosphate <=> D-Glucose 1-phosphate + UDP-alpha-D-galactose (R00955, EC 2.7.7.12). Catalysed by UDPglucose--hexose-1-phosphate uridylyltransferase: galT (LU633_09125).
(4) UDP-alpha-D-galactose <=> UDP-glucose. UDP-glucose <=> UDP-alpha-D-galactose (R00291, EC 5.1.3.2). Catalysed by UDP-glucose 4-epimerase: galE (LU633_16565).

## Further reactions
- D-Tagatose 6-phosphate <=> D-Tagatose 1,6-bisphosphate. D-Tagatose 6-phosphate + ATP <=> D-Tagatose 1,6-bisphosphate + ADP (R03236, EC 2.7.1.11). Catalysed by 6-phosphofructokinase 1: pfkA (LU633_24040).
- D-Tagatose 6-phosphate <=> D-Tagatose 1,6-bisphosphate. CTP + D-Tagatose 6-phosphate <=> CDP + D-Tagatose 1,6-bisphosphate (R03237, EC 2.7.1.11). Catalysed by 6-phosphofructokinase 1: pfkA.
- D-Tagatose 6-phosphate <=> D-Tagatose 1,6-bisphosphate. UTP + D-Tagatose 6-phosphate <=> UDP + D-Tagatose 1,6-bisphosphate (R03238, EC 2.7.1.11). Catalysed by 6-phosphofructokinase 1: pfkA.
- D-Tagatose 6-phosphate <=> D-Tagatose 1,6-bisphosphate. ITP + D-Tagatose 6-phosphate <=> IDP + D-Tagatose 1,6-bisphosphate (R03239, EC 2.7.1.11). Catalysed by 6-phosphofructokinase 1: pfkA.
- Lactose => alpha-D-Glucose + D-Galactose. Lactose + H2O <=> alpha-D-Glucose + D-Galactose (R01678, EC 3.2.1.23). Catalysed by beta-galactosidase: LU633_22865.
- alpha-D-Glucose <=> alpha-D-Glucose 6-phosphate. ATP + alpha-D-Glucose <=> ADP + alpha-D-Glucose 6-phosphate (R01786, EC 2.7.1.2). Catalysed by glucokinase: glk (LU633_19615); glucokinase: LU633_01305.
- Galactan => D-Galactose. Galactan + H2O <=> D-Galactose + Galactan (R01105, EC 3.2.1.23). Catalysed by beta-galactosidase: LU633_22865.
- Sucrose => D-Glucose + D-Fructose. Sucrose + H2O <=> D-Fructose + D-Glucose (R00801, EC 3.2.1.26). Catalysed by beta-fructofuranosidase: LU633_20580.
- Raffinose => Melibiose. Raffinose + H2O <=> Melibiose + D-Fructose (R02410, EC 3.2.1.26). Catalysed by beta-fructofuranosidase: LU633_20580.
- Stachyose => D-Gal alpha 1->6D-Gal alpha 1->6D-Glucose. Stachyose + H2O <=> D-Gal alpha 1->6D-Gal alpha 1->6D-Glucose + D-Fructose (R03635, EC 3.2.1.26). Catalysed by beta-fructofuranosidase: LU633_20580.
- D-Glucose 1-phosphate <=> UDP-glucose. UTP + D-Glucose 1-phosphate <=> Diphosphate + UDP-glucose (R00289, EC 2.7.7.9). Catalysed by UTP--glucose-1-phosphate uridylyltransferase: galU (LU633_12150), galF (LU633_16570).
- D-Glucose 1-phosphate <=> alpha-D-Glucose 6-phosphate (R00959, EC 5.4.2.2). Catalysed by phosphoglucomutase: pgm (LU633_08900).

The pathway described above: Galactose metabolism - Erwinia tracheiphila
KEGG pathway etp00052
Class: Metabolism > Carbohydrate metabolism

## Modules complete in this genome
- Galactose degradation, Leloir pathway, galactose => alpha-D-glucose-1P (M00632)
- UDP-Gal biosynthesis, Gal => UDP-Gal (M00554)
